# Lysosome - Stenotrophomonas sp. KCTC 12332
KEGG pathway stek04142
Organism: Stenotrophomonas sp. KCTC 12332 (Prokaryotes > Bacteria > other Gammaproteobacteria > Stenotrophomonas)
The steps and any description are KEGG's general ones. This genome's genes are matched to them by orthology.
Class: Cellular Processes > Transport and catabolism

Genes
* AXG53_02520: hypothetical protein [K12373; EC 3.2.1.52]
* AXG53_06000: beta-hexosaminidase [K12373; EC 3.2.1.52]
* AXG53_06025: beta-hexosaminidase [K12373; EC 3.2.1.52]
* AXG53_07580: beta-mannosidase [K01192; EC 3.2.1.25]
* AXG53_08405: N(4)-(beta-N-acetylglucosaminyl)-L-asparaginase [K01444; EC 3.5.1.26]
* AXG53_00680: gliding motility-associated lipoprotein GldK [K13444; EC 1.8.3.7]
